# Predicted complex ATG2B-WDR45
Organism: Homo sapiens
Complex Portal accession: CPX-17708

Components:
1. ATG2B (Autophagy-related protein 2 homolog B, UniProt Q96BY7)
2. WDR45 (WD repeat domain phosphoinositide-interacting protein 4, UniProt Q9Y484)

hu.MAP: huMAP3_13889.1
Evidence: machine learning method evidence used in automatic assertion (ECO:0008004)